IMP biosynthesis via de novo pathway in Cognatiyoonia sediminum

Class: Purine metabolism. Proteins placed by automatic annotation (unreviewed entries).

Sub-pathway: IMP from 5-formamido-1-(5-phospho-D-ribosyl)imidazole-4-carboxamide
Step 1 of 1: IMP cyclohydrolase (EC 3.5.4.10); phosphoribosylaminoimidazolecarboxamide formyltransferase (EC 2.1.2.3). Genes: purH (SAMN05444003_2526, A0A1M5RDQ4)
  IMP + H2O = 5-formamido-1-(5-phospho-D-ribosyl)imidazole-4-carboxamide [RHEA:18445]
  (6R)-10-formyltetrahydrofolate + 5-amino-1-(5-phospho-beta-D-ribosyl)imidazole-4-carboxamide = 5-formamido-1-(5-phospho-D-ribosyl)imidazole-4-carboxamide + (6S)-5,6,7,8-tetrahydrofolate [RHEA:22192]

Sub-pathway: N(1)-(5-phospho-D-ribosyl)glycinamide from 5-phospho-alpha-D-ribose 1-diphosphate
Step 1 of 2: amidophosphoribosyltransferase (EC 2.4.2.14). Genes: purF (SAMN05444003_0282, A0A1M5LH10)
  5-phospho-beta-D-ribosylamine + L-glutamate + diphosphate = 5-phospho-alpha-D-ribose 1-diphosphate + L-glutamine + H2O [RHEA:14905]
Step 2 of 2: phosphoribosylamine--glycine ligase (EC 6.3.4.13). Genes: purD (SAMN05444003_1112, A0A1M5MZQ7)
  5-phospho-beta-D-ribosylamine + glycine + ATP = N(1)-(5-phospho-beta-D-ribosyl)glycinamide + ADP + phosphate + H(+) [RHEA:17453]

Sub-pathway: N(2)-formyl-N(1)-(5-phospho-D-ribosyl)glycinamide from N(1)-(5-phospho-D-ribosyl)glycinamide (10-formyl THF route)
Step 1 of 1: phosphoribosylglycinamide formyltransferase 1 (EC 2.1.2.2). Genes: purN (SAMN05444003_0824, A0A1M5MGR4)
  N(1)-(5-phospho-beta-D-ribosyl)glycinamide + (6R)-10-formyltetrahydrofolate = N(2)-formyl-N(1)-(5-phospho-beta-D-ribosyl)glycinamide + (6S)-5,6,7,8-tetrahydrofolate + H(+) [RHEA:15053]

Sub-pathway: 5-amino-1-(5-phospho-D-ribosyl)imidazole from N(2)-formyl-N(1)-(5-phospho-D-ribosyl)glycinamide
Step 1 of 2: phosphoribosylformylglycinamidine synthase (EC 6.3.5.3). Genes: purL (SAMN05444003_0463, A0A1M5LSV3), purS (SAMN05444003_0496, A0A1M5LVM3)
  N(2)-formyl-N(1)-(5-phospho-beta-D-ribosyl)glycinamide + L-glutamine + ATP + H2O = 2-formamido-N(1)-(5-O-phospho-beta-D-ribosyl)acetamidine + L-glutamate + ADP + phosphate + H(+) [RHEA:17129]
Step 1 of 2: phosphoribosylformylglycinamidine synthase (EC 6.3.5.3); glutaminase (EC 3.5.1.2). Genes: purQ (SAMN05444003_0497, A0A1M5LV37)
  N(2)-formyl-N(1)-(5-phospho-beta-D-ribosyl)glycinamide + L-glutamine + ATP + H2O = 2-formamido-N(1)-(5-O-phospho-beta-D-ribosyl)acetamidine + L-glutamate + ADP + phosphate + H(+) [RHEA:17129]
  L-glutamine + H2O = L-glutamate + NH4(+) [RHEA:15889]
Step 2 of 2: phosphoribosylformylglycinamidine cyclo-ligase (EC 6.3.3.1). Genes: purM (SAMN05444003_0825, A0A1M5MH57)
  2-formamido-N(1)-(5-O-phospho-beta-D-ribosyl)acetamidine + ATP = 5-amino-1-(5-phospho-beta-D-ribosyl)imidazole + ADP + phosphate + H(+) [RHEA:23032]

Sub-pathway: 5-amino-1-(5-phospho-D-ribosyl)imidazole-4-carboxylate from 5-amino-1-(5-phospho-D-ribosyl)imidazole (N5-CAIR route)
Step 1 of 2: 5-(carboxyamino)imidazole ribonucleotide synthase (EC 6.3.4.18). Genes: purK (SAMN05444003_1557, A0A1M5NT05)
  5-amino-1-(5-phospho-beta-D-ribosyl)imidazole + hydrogencarbonate + ATP = 5-carboxyamino-1-(5-phospho-D-ribosyl)imidazole + ADP + phosphate + 2 H(+) [RHEA:19317]
Step 2 of 2: 5-(carboxyamino)imidazole ribonucleotide mutase (EC 5.4.99.18). Genes: purE (SAMN05444003_1556, A0A1M5NR87)
  5-carboxyamino-1-(5-phospho-D-ribosyl)imidazole + H(+) = 5-amino-1-(5-phospho-D-ribosyl)imidazole-4-carboxylate [RHEA:13193]

Sub-pathway: 5-amino-1-(5-phospho-D-ribosyl)imidazole-4-carboxamide from 5-amino-1-(5-phospho-D-ribosyl)imidazole-4-carboxylate
Step 1 of 2: phosphoribosylaminoimidazolesuccinocarboxamide synthase (EC 6.3.2.6). Genes: purC (SAMN05444003_0495, A0A1M5LV40)
  5-amino-1-(5-phospho-D-ribosyl)imidazole-4-carboxylate + L-aspartate + ATP = (2S)-2-[5-amino-1-(5-phospho-beta-D-ribosyl)imidazole-4-carboxamido]succinate + ADP + phosphate + 2 H(+) [RHEA:22628]
Step 2 of 2: adenylosuccinate lyase (EC 4.3.2.2). Genes: SAMN05444003_0930 (A0A1M5MNL0)
  N(6)-(1,2-dicarboxyethyl)-AMP = fumarate + AMP [RHEA:16853]
  (2S)-2-[5-amino-1-(5-phospho-beta-D-ribosyl)imidazole-4-carboxamido]succinate = 5-amino-1-(5-phospho-beta-D-ribosyl)imidazole-4-carboxamide + fumarate [RHEA:23920]
